# Protein biosynthesis > ribosome biogenesis > small ribosomal subunit (SSU) > SSU proteome > component RPS17

Organism: Setaria viridis
Source: MapMan bin assignment (PLAZA 5.0)

Genes assigned to this bin (2):
- LOC117839208 (small ribosomal subunit protein eS17y)
- LOC117840234 (small ribosomal subunit protein eS17x)

Identifier: 17.1.3.1.19
Parent bin: Protein biosynthesis > ribosome biogenesis > small ribosomal subunit (SSU) > SSU proteome
